Siroheme biosynthesis in Vibrio tetraodonis subsp. pristinus

Class: Porphyrin-containing compound metabolism. Proteins placed by automatic annotation (unreviewed entries).

Sub-pathway: sirohydrochlorin from precorrin-2
Step 1 of 1: precorrin-2 dehydrogenase (EC 1.3.1.76). Genes: GTG28_04480 (A0A6L8LZ37)
  precorrin-2 + NAD(+) = sirohydrochlorin + NADH + 2 H(+) [RHEA:15613]

Not placed at a step:
Other members. Genes: cobA (GTG28_17680, A0A6L8M588)
